EMBL GEMs Zunongwangia atlantica 22II14 10F7: Pyrimidine metabolism
Organism: Zunongwangia atlantica 22II14 10F7
4 reactions and 3 genes.
The model file names no subsystems; reactions are grouped by the subsystem or pathway that their identifiers have in BiGG, VMH, KEGG or MetaCyc, so a group may be only a fragment of its pathway.

reaction | equation | compartment | EC | gene rule | PMID
DCMPDA: DCMP deaminase | DCMP + H+ + H2O <-> DUMP + Ammonium | cytosol | 3.5.4.12 | WP_013069933.1 | -
ITCY: ITP:cytidine 5'-phosphotransferase | Cytidine + ITP -> CMP + H+ + IDP | cytosol | 2.7.1.48 | WP_084841681.1 | -
PYK5: Pyruvate kinase(5) | H+ + IDP + Phosphoenolpyruvate -> ITP + Pyruvate | cytosol | 2.7.1.40 | WP_084842218.1 | -
URIK3: Uridine kinase (ITP:Uridine) | ITP + Uridine -> H+ + IDP + UMP | cytosol | 2.7.1.48 | WP_084841681.1 | -

Genes: WP_013069933.1, WP_084841681.1, WP_084842218.1